L-leucine biosynthesis in Bacillus benzoevorans

Class: Amino-acid biosynthesis. Proteins placed by automatic annotation (unreviewed entries).

Sub-pathway: L-leucine from 3-methyl-2-oxobutanoate
Step 1 of 4: 2-isopropylmalate synthase (EC 2.3.3.13). Genes: leuA (HNR53_002481, A0A7X0HTY4)
  3-methyl-2-oxobutanoate + acetyl-CoA + H2O = (2S)-2-isopropylmalate + CoA + H(+) [RHEA:21524]
Step 2 of 4: 3-isopropylmalate dehydratase (EC 4.2.1.33). Genes: leuC (HNR53_002483, A0A7X0HS32), leuD (HNR53_002484, A0A7X0HUC1)
  (2R,3S)-3-isopropylmalate = (2S)-2-isopropylmalate [RHEA:32287]
Step 3 of 4: 3-isopropylmalate dehydrogenase (EC 1.1.1.85). Genes: leuB (HNR53_002482, A0A7X0HS24)
  (2R,3S)-3-isopropylmalate + NAD(+) = 4-methyl-2-oxopentanoate + CO2 + NADH [RHEA:32271]
Step 4 of 4: branched-chain-amino-acid transaminase (EC 2.6.1.42). Genes: HNR53_001816 (A0A7X0LV34)
  L-isoleucine + 2-oxoglutarate = (S)-3-methyl-2-oxopentanoate + L-glutamate [RHEA:24801]
  L-leucine + 2-oxoglutarate = 4-methyl-2-oxopentanoate + L-glutamate [RHEA:18321]
  L-valine + 2-oxoglutarate = 3-methyl-2-oxobutanoate + L-glutamate [RHEA:24813]
